Galactose metabolism in Nocardia panacis

Class: Carbohydrate metabolism. Proteins placed by automatic annotation (unreviewed entries).

Member: UDP-glucose 4-epimerase (EC 5.1.3.2). Genes: galE (D5S18_30375, A0A3A4KAF7), galE (D5S18_07745, A0A3A4KL80)
  UDP-alpha-D-glucose = UDP-alpha-D-galactose [RHEA:22168]
Other members. Genes: galT (D5S18_22535, A0A3A4JSE7)
